Pathway: Ascorbate and aldarate metabolism - Acetobacter oryzifermentans
KEGG pathway asv00053
Organism: Acetobacter oryzifermentans (Prokaryotes > Bacteria > Alphaproteobacteria > Acetobacter)
Derived from the reference map by orthology, which does not show that the pathway is active here.
Only part of this genome's gene assignments is listed here.
Class: Metabolism > Carbohydrate metabolism

[UDP-GlcA/GalA biosynthesis, UDP-Glc => UDP-GlcA => UDP-GalA (module M00999, complete in this genome)]
1. UDP-glucose => UDP-glucuronate. UDP-glucose + H2O + 2 NAD+ <=> UDP-glucuronate + 2 NADH + 2 H+ (R00286, EC 1.1.1.22). Catalysed by UDPglucose 6-dehydrogenase: WG31_09125.
2. UDP-glucuronate <=> UDP-D-galacturonate (R01385, EC 5.1.3.6). Catalysed by UDP-glucuronate 4-epimerase: WG31_11960.

[Further reactions]
- L-Gulonate <=> L-Gulono-1,4-lactone. L-Gulono-1,4-lactone + H2O <=> L-Gulonate (R02933, EC 3.1.1.17). Catalysed by gluconolactonase: WG31_03605.
- D-Glucuronolactone <=> D-Glucarate. D-Glucuronolactone + NAD+ + 2 H2O <=> D-Glucarate + NADH + H+ (R02957, EC 1.2.1.3). Catalysed by aldehyde dehydrogenase (NAD+): WG31_10405.
- 2,5-Dioxopentanoate <=> 2-Oxoglutarate. 2,5-Dioxopentanoate + NADP+ + H2O <=> 2-Oxoglutarate + NADPH + H+ (R00264, EC 1.2.1.3). Catalysed by aldehyde dehydrogenase (NAD+): WG31_10405.

[Modules complete in this genome]
- UDP-GlcA/GalA biosynthesis, UDP-Glc => UDP-GlcA => UDP-GalA (M00999)
